EMBL GEMs Rhizobium gallicum bv gallicum R602: Folate Metabolism
Organism: Rhizobium gallicum bv gallicum R602
15 reactions and 10 genes.
The model file names no subsystems; reactions are grouped by the subsystem or pathway that their identifiers have in BiGG, VMH, KEGG or MetaCyc, so a group may be only a fragment of its pathway.

1. Glycolaldehyde dehydrogenase, EC 1.2.1.21
   Glycolaldehyde + H2O + Nicotinamide adenine dinucleotide -> Glycolate + 2 H+ + Nicotinamide adenine dinucleotide - reduced  (cytosol)
   Genes: WP_040113965.1

2. 2-amino-4-hydroxy-6-hydroxymethyldihydropteridine diphosphokinase
   ATP + 2 Amino 4 hydroxy 6 hydroxymethyl 7 8 dihydropteridine -> AMP + H+ + 2 Amino 4 hydroxy 6 hydroxymethyl 7 8 dihydropteridine diphosphate  (cytosol)
   Genes: WP_082046519.1

3. Dihydropteroate synthase, EC 2.5.1.15
   4-Aminobenzoate + 2 Amino 4 hydroxy 6 hydroxymethyl 7 8 dihydropteridine diphosphate -> Dihydropteroate + Diphosphate  (cytosol)

4. Methylenetetrahydrofolate dehydrogenase (NADP), EC 1.5.1.5
   5,10-Methylenetetrahydrofolate + Nicotinamide adenine dinucleotide phosphate <-> 5,10-Methenyltetrahydrofolate + Nicotinamide adenine dinucleotide phosphate - reduced  (cytosol)
   Genes: WP_039843992.1

5. Methenyltetrahydrofolate cyclohydrolase, EC 3.5.4.9
   H2O + 5,10-Methenyltetrahydrofolate <-> 10-Formyltetrahydrofolate + H+  (cytosol)
   Genes: WP_039843992.1 or WP_039845516.1

6. Formyltetrahydrofolate deformylase, EC 3.5.1.10
   10-Formyltetrahydrofolate + H2O -> Formate + H+ + 5,6,7,8-Tetrahydrofolate  (cytosol)
   Genes: WP_039843582.1

7. Formate-tetrahydrofolate ligase, EC 6.3.4.3
   ATP + Formate + 5,6,7,8-Tetrahydrofolate -> 10-Formyltetrahydrofolate + ADP + Phosphate  (cytosol)
   Genes: WP_039845516.1

8. Tetrahydrofolate aminomethyltransferase, EC 2.1.2.10
   H2O + 5,10-Methenyltetrahydrofolate -> 5-Formyltetrahydrofolate + H+  (cytosol)
   Genes: WP_039844502.1

9. 5 formethyltetrahydrofolate cyclo ligase, EC 6.3.3.2
   5-Formyltetrahydrofolate + ATP -> ADP + 5,10-Methenyltetrahydrofolate + Phosphate  (cytosol)
   Genes: WP_039846978.1

10. 5-Formyltetrahydrofolate, EC 2.1.2.5
   5-Formyltetrahydrofolate + L-Glutamate + H+ -> 5,6,7,8-Tetrahydrofolate + N-Formyl-L-glutamate  (cytosol)

11. Methylenetetrahydrofolate dehydrogenase  NAD, EC 1.5.1.15
   5,10-Methylenetetrahydrofolate + Nicotinamide adenine dinucleotide -> 5,10-Methenyltetrahydrofolate + Nicotinamide adenine dinucleotide - reduced  (cytosol)
   Genes: WP_039846460.1

12. 5,10-methylenetetrahydrofolate reductase (NADH), EC 1.5.1.20
   2 H+ + 5,10-Methylenetetrahydrofolate + Nicotinamide adenine dinucleotide - reduced -> 5-Methyltetrahydrofolate + Nicotinamide adenine dinucleotide  (cytosol)
   Genes: WP_039845369.1

13. 5,10-methylenetetrahydrofolate reductase (NADH), EC 1.5.1.20
   H+ + 5,10-Methylenetetrahydrofolate + Nicotinamide adenine dinucleotide - reduced -> 5-Methyltetrahydrofolate + Nicotinamide adenine dinucleotide  (cytosol)
   Genes: WP_039845369.1

14. Dihydrofolate reductase
   7,8-Dihydrofolate + Nicotinamide adenine dinucleotide phosphate <-> Nicotinamide adenine dinucleotide phosphate - reduced + Folate  (cytosol)

15. Folate reductase, EC 1.5.1.3
   Nicotinamide adenine dinucleotide phosphate - reduced + Folate -> 7,8-Dihydrofolate + Nicotinamide adenine dinucleotide phosphate  (cytosol)
   Genes: WP_039845308.1

Genes: WP_039845308.1, WP_039846978.1, WP_039843582.1, WP_039845516.1, WP_040113965.1, WP_082046519.1, WP_039843992.1, WP_039846460.1, WP_039845369.1, WP_039844502.1